Organism: Gossypium hirsutum
Source: MapMan bin assignment (PLAZA 5.0)

Genes assigned to this bin (4):
Gohir.A07G167800, Gohir.A12G053900, Gohir.D07G173400, Gohir.D12G050400

MapMan bin: Protein biosynthesis > aminoacyl-tRNA synthetase activities > threonine-tRNA ligase
Identifier: 17.2.19
Parent bin: Protein biosynthesis > aminoacyl-tRNA synthetase activities
